DUMP biosynthesis in Gallionella capsiferriformans ES-2

Class: Pyrimidine metabolism. Proteins placed by automatic annotation (unreviewed entries).

Sub-pathway: dUMP from dCTP (dUTP route)
Step 1 of 2: dCTP deaminase (EC 3.5.4.13). Genes: dcd (Galf_0410, D9SJV5)
  dCTP + H2O + H(+) = dUTP + NH4(+) [RHEA:22680]
Step 2 of 2: dUTP diphosphatase (EC 3.6.1.23). Genes: dut (Galf_2303, D9SJB7)
  dUTP + H2O = dUMP + diphosphate + H(+) [RHEA:10248]
